Path2Models BMID000000140753: Starch and sucrose metabolism
Organism: Aspergillus flavus (strain ATCC 200026 / FGSC A1120 / NRRL 3357 / JCM 12722 / SRRC 167)
30 reactions and 57 genes.
The model assigns no subsystems; reactions are grouped by the KEGG pathway of their KEGG reaction, so a group may be only a fragment of its pathway. Arrows are two-way because the pipeline did not curate directions.

- beta-D-fructofuranose 6-phosphate(2-) <=> alpha-D-glucose 6-phosphate(2-) in the intracellular. alpha-D-Glucose 6-phosphate ketol-isomerase (EC 5.3.1.9), encoded by AFLA_044820. KEGG R02740.
- alpha-D-glucose 6-phosphate(2-) <=> alpha-D-glucose 1-phosphate(2-) in the intracellular. alpha-D-Glucose 1-phosphate 1,6-phosphomutase (EC 5.4.2.10, 5.4.2.2, 5.4.2.5, 5.4.2.6, 5.4.2.8), encoded by AFLA_030710 or AFLA_043120. KEGG R00959.
- H(+) + diphosphate(3-) + UDP-D-glucose(2-) <=> H(+) + UTP (3-) + alpha-D-glucose 1-phosphate(2-) in the intracellular. UTP:alpha-D-glucose-1-phosphate uridylyltransferase (EC 2.7.7.9), encoded by AFLA_070990. KEGG R00289.
- linear maltodextrin + alpha-D-glucose 1-phosphate(2-) <=> starch + phosphate in the intracellular. 1,4-alpha-D-Glucan:orthophosphate alpha-D-glucosyltransferase (EC 2.4.1.1), encoded by AFLA_018550. KEGG R02111, R06185.
- linear maltodextrin + alpha-D-glucose <=> starch + H2O in the intracellular. Dextrin 6-alpha-D-glucanohydrolase (EC 3.2.1.33), encoded by AFLA_081340. KEGG R02109, R06158.
- linear maltodextrin <=> starch in the intracellular. 1,4-alpha-D-Glucan:1,4-alpha-D-glucan 6-alpha-D-(1,4-alpha-D-glucano)-transferase (EC 2.4.1.18), encoded by AFLA_119670. KEGG R02110, R06186.
- starch <=> starch + H2O in the intracellular. 1,4-alpha-D-Glucan glucanohydrolase (EC 3.2.1.1), encoded by AFLA_023490 or AFLA_026140 or AFLA_084340. KEGG R02108, R06209.
- starch + H2O <=> starch + alpha-D-glucose in the intracellular. 1,4-alpha-D-Glucan glucohydrolase (EC 3.2.1.10, 3.2.1.3), encoded by AFLA_034950 or AFLA_122400. KEGG R01790, R01791.
- H(+) + alpha-D-glucose 6-phosphate(2-) + ADP <=> ATP + alpha-D-glucose in the intracellular. ATP:alpha-D-glucose 6-phosphotransferase (EC 2.7.1.1, 2.7.1.2), encoded by AFLA_073260 or AFLA_130070. KEGG R01786.
- sucrose + H2O <=> beta-D-fructofuranose + alpha-D-glucose in the intracellular. sucrose alpha-glucohydrolase (EC 3.2.1.20, 3.2.1.21, 3.2.1.22, 3.2.1.26, 3.2.1.48), encoded by AFLA_010980 or AFLA_026150 or AFLA_070170 or AFLA_083300 or AFLA_126900 or AFLA_058600 or AFLA_097890. KEGG R00802, R06088.
- H2O + D-glucoside <=> a primary alcohol + alpha-D-glucose in the intracellular. D-Glucoside glucohydrolase (EC 3.2.1.21), encoded by AFLA_014190 or AFLA_033200 or AFLA_049420 or AFLA_051140 or AFLA_057030 or AFLA_057310 or AFLA_063040 or AFLA_069670 or AFLA_116080 or AFLA_126780. KEGG R03527.
- acceptor beta-D-glucuronoside + H2O <=> D-glucopyranuronate + a primary alcohol in the intracellular. beta-D-glucuronoside glucuronosohydrolase (EC 3.2.1.31), encoded by AFLA_124740. KEGG R01478.
- maltose + H2O <=> 2 alpha-D-glucose in the intracellular. maltose glucohydrolase (EC 3.2.1.20), encoded by AFLA_010980 or AFLA_026150 or AFLA_070170 or AFLA_083300 or AFLA_126900 or AFLA_081340. KEGG R00028, R06084.
- H2O + 1,3-beta-D-Glucan <=> 1,3-beta-D-Glucan + alpha-D-glucose in the intracellular. 1,4-alpha-D-Glucan glucohydrolase (EC 3.2.1.58), encoded by AFLA_028260 or AFLA_068300 or AFLA_129100. KEGG R03115, R06078.
- UDP + 1,3-beta-D-Glucan <=> 1,3-beta-D-Glucan + UDP-D-glucose(2-) in the intracellular. UDP-glucose:glycogen 4-alpha-D-glucosyltransferase (EC 2.4.1.34), encoded by AFLA_052800. KEGG R03118, R06020.
- H2O + UDP-D-glucose(2-) + 2 NAD(+) <=> 3 H(+) + 2 NADH(2-) + UDP-alpha-D-glucuronate(3-) in the intracellular. UDP-glucose:NAD+ 6-oxidoreductase (EC 1.1.1.22), encoded by AFLA_082270 or AFLA_116430. KEGG R00286.
- H(+) + UDP + alpha,alpha-trehalose 6-phosphate(2-) <=> alpha-D-glucose 6-phosphate(2-) + UDP-D-glucose(2-) in the intracellular. UDPglucose:D-glucose-6-phosphate 1-alpha-D-glucosyltransferase (EC 2.4.1.15), encoded by AFLA_002830 or AFLA_034030 or AFLA_087630 or AFLA_087640 or AFLA_103730 or AFLA_131370. KEGG R02737, R06226.
- H2O + Sucrose 6-phosphate <=> beta-D-fructofuranose + alpha-D-glucose 6-phosphate(2-) in the intracellular. Sucrose 6-phosphate fructohydrolase (EC 3.2.1.26, 3.2.1.-), encoded by AFLA_058600 or AFLA_097890. KEGG R03921.
- H2O + alpha-D-glucose 6-phosphate(2-) <=> phosphate + alpha-D-glucose in the intracellular. alpha-D-Glucose 6-phosphate phosphohydrolase (EC 3.1.3.9), encoded by AFLA_073260 or AFLA_130070. KEGG R01788.
- H(+) + ADP + beta-D-fructofuranose 6-phosphate(2-) <=> beta-D-fructofuranose + ATP in the intracellular. ATP:D-fructose 6-phosphotransferase (EC 2.7.1.1, 2.7.1.4), encoded by AFLA_073260 or AFLA_130070. KEGG R00760, R00867.
- UDP + linear maltodextrin <=> UDP-D-glucose(2-) + linear maltodextrin in the intracellular. UDP-glucose:glycogen 4-alpha-D-glucosyltransferase (EC 2.4.1.11), encoded by AFLA_004660. KEGG R00292, R06051.
- maltose <=> D-glucopyranose + linear maltodextrin in the intracellular. 1,4-alpha-D-Glucan:1,4-alpha-D-glucan 4-alpha-D-glycosyltransferase (EC 2.4.1.25), encoded by AFLA_081340 or AFLA_010980 or AFLA_026150 or AFLA_070170 or AFLA_083300 or AFLA_126900. KEGG R05196, R06069.
- alpha,alpha-trehalose + H2O <=> 2 D-glucopyranose in the intracellular. alpha,alpha-trehalose glucohydrolase (EC 3.2.1.28), encoded by AFLA_052430. KEGG R00010, R06103.
- H2O + a pectin <=> methanol + Pectate in the intracellular. Pectin pectylhydrolase (EC 3.1.1.11), encoded by AFLA_001410 or AFLA_020000. KEGG R02362, R06250.
- H2O + Pectate <=> alpha-D-galacturonate + Pectate in the intracellular. Poly(1,4-alpha-D-galacturonate) galacturonohydrolase (EC 3.2.1.15, 3.2.1.67), encoded by AFLA_074250 or AFLA_105920 or AFLA_108160 or AFLA_122480. KEGG R01982, R04320.
- H2O + alpha,alpha-trehalose 6-phosphate(2-) <=> alpha,alpha-trehalose + phosphate in the intracellular. Trehalose-6-phosphate phosphohydrolase (EC 3.1.3.12), encoded by AFLA_087640 or AFLA_103730 or AFLA_131370. KEGG R02778, R06228.
- H2O + Cellulose <=> beta-D-glucose + Cellulose in the intracellular. 1,4-beta-D-Glucan glucohydrolase (EC 3.2.1.21), encoded by AFLA_014190 or AFLA_033200 or AFLA_049420 or AFLA_051140 or AFLA_057030 or AFLA_057310 or AFLA_063040 or AFLA_069670 or AFLA_116080 or AFLA_126780. KEGG R02887, R06077.
- H2O + cellobiose <=> 2 beta-D-glucose in the intracellular. cellobiose glucohydrolase (EC 3.2.1.21), encoded by AFLA_014190 or AFLA_033200 or AFLA_049420 or AFLA_051140 or AFLA_057030 or AFLA_057310 or AFLA_063040 or AFLA_069670 or AFLA_116080 or AFLA_126780. KEGG R00026.
- H2O + Cellulose <=> cellobiose + Cellulose in the intracellular. 1,4-(1,3;1,4)-beta-D-Glucan 4-glucanohydrolase (EC 3.2.1.4, 3.2.1.91), encoded by AFLA_024930 or AFLA_045290 or AFLA_087870. KEGG R02886.
- H2O + 1,4-beta-D-Xylan <=> D-xylose + 1,4-beta-D-Xylan in the intracellular. D-xylose xylohydrolase (EC 3.2.1.37), encoded by AFLA_011080 or AFLA_082390. KEGG R01433, R06203.